Organism: Pseudoxanthomonas taiwanensis J19. Proteins placed by automatic annotation (unreviewed entries).

Sub-pathway: AMP from ADP
Step 1 of 1: adenylate kinase (EC 2.7.4.3). Genes: adk (L613_001300000030, A0A562E2V3)
  AMP + ATP = 2 ADP [RHEA:12973]

Sub-pathway: AMP from adenine
Step 1 of 1: adenine phosphoribosyltransferase (EC 2.4.2.7). Genes: apt (L613_000900000370, A0A562CZ49)
  AMP + diphosphate = 5-phospho-alpha-D-ribose 1-diphosphate + adenine [RHEA:16609]

Pathway: AMP biosynthesis via salvage pathway (purine metabolism) in Pseudoxanthomonas taiwanensis J19.
